EMBL GEMs Planktotalea frisia SH6 1: Nucleotide Salvage Pathway
Organism: Planktotalea frisia SH6 1
93 reactions and 55 genes.
The model file names no subsystems; reactions are grouped by the subsystem or pathway that their identifiers have in BiGG, VMH, KEGG or MetaCyc, so a group may be only a fragment of its pathway.

- AMP + ATP <=> 2 ADP in the cytosol. Adenylate kinase (EC 2.7.4.3), encoded by PFRI_RS08725 [WP_072630321_1].
- AMP + GTP <=> ADP + GDP in the cytosol. Adentylate kinase (GTP) (EC 2.7.4.4), encoded by PFRI_RS08725 [WP_072630321_1].
- ATP => CAMP + Diphosphate in the cytosol. Adenylate cyclase (EC 4.6.1.1), no gene assigned.
- CAMP + H2O => AMP + H+ in the cytosol. 3',5'-cyclic-nucleotide phosphodiesterase (EC 3.1.4.53), encoded by PFRI_RS00060 [WP_072628732_1] or PFRI_RS02310 [WP_084649565_1].
- AMP + H2O => Adenine + Alpha-D-Ribose 5-phosphate in the cytosol. AMP nucleosidase (EC 3.2.2.4), encoded by PFRI_RS02085 [WP_072629102_1].
- Adenine + H+ + H2O => Hypoxanthine + Ammonium in the cytosol. Adenine deaminase (EC 3.5.4.2), encoded by ade [WP_072629139_1] or PFRI_RS01855 [WP_084649559_1].
- H2O + Hypoxanthine + Nicotinamide adenine dinucleotide => H+ + Nicotinamide adenine dinucleotide - reduced + Xanthine in the cytosol. Hypoxanthine dehydrogenase (EC 1.17.1.4), encoded by PFRI_RS07860 [WP_072630170_1] or (xdhA [WP_072629231_1] and xdhB [WP_072629232_1]).
- Phosphate + Xanthosine <=> Alpha-D-Ribose 1-phosphate + Xanthine in the cytosol. Purine-nucleoside phosphorylase (Xanthosine) (EC 2.4.2.1), encoded by deoD [WP_072630901_1].
- Adenosine + Phosphate <=> Adenine + Alpha-D-Ribose 1-phosphate in the cytosol. Purine-nucleoside phosphorylase (Adenosine) (EC 2.4.2.1), encoded by deoD [WP_072630901_1].
- Adenine + 5-Phospho-alpha-D-ribose 1-diphosphate => AMP + Diphosphate in the cytosol. Adenine phosphoribosyltransferase (EC 2.4.2.8), encoded by PFRI_RS15630 [WP_072631635_1].
- Deoxyadenosine + Phosphate <=> 2-Deoxy-D-ribose 1-phosphate + Adenine in the cytosol. Purine-nucleoside phosphorylase (Deoxyadenosine) (EC 2.4.2.1), encoded by deoD [WP_072630901_1].
- Deoxyuridine + Phosphate <=> 2-Deoxy-D-ribose 1-phosphate + Uracil in the cytosol. Deoxyuridine phosphorylase (EC 2.4.2.4), encoded by deoD [WP_072630901_1] or PFRI_RS20380 [WP_072632536_1].
- Deoxyguanosine + Phosphate <=> 2-Deoxy-D-ribose 1-phosphate + Guanine in the cytosol. Purine-nucleoside phosphorylase (Deoxyguanosine) (EC 2.4.2.4), encoded by deoD [WP_072630901_1].
- Deoxyinosine + Phosphate <=> 2-Deoxy-D-ribose 1-phosphate + Hypoxanthine in the cytosol. Purine-nucleoside phosphorylase (Deoxyinosine) (EC 2.4.2.4), encoded by deoD [WP_072630901_1].
- Phosphate + Thymidine <=> 2-Deoxy-D-ribose 1-phosphate + Thymine in the cytosol. Thymidine phosphorylase (EC 2.4.2.4), encoded by PFRI_RS20380 [WP_072632536_1].
- Hypoxanthine + 5-Phospho-alpha-D-ribose 1-diphosphate => IMP + Diphosphate in the cytosol. Hypoxanthine phosphoribosyltransferase (Hypoxanthine) (EC 2.4.2.8), encoded by hpt [WP_072629157_1] or gpt [WP_072630190_1].
- H2O + IMP => Inosine + Phosphate in the cytosol. 5'-nucleotidase (IMP) (EC 3.1.3.5), encoded by surE [WP_072630137_1].
- H2O + Inosine => Hypoxanthine + D-Ribose in the cytosol. Inosine hydrolase (EC 3.2.2.8), encoded by PFRI_RS01860 [WP_072629067_1] or PFRI_RS02930 [WP_072629257_1] or PFRI_RS14060 [WP_072631353_1].
- Inosine + Phosphate <=> Hypoxanthine + Alpha-D-Ribose 1-phosphate in the cytosol. Purine-nucleoside phosphorylase (Inosine) (EC 2.4.2.15), encoded by deoD [WP_072630901_1].
- Guanosine + Phosphate <=> Guanine + Alpha-D-Ribose 1-phosphate in the cytosol. Purine-nucleoside phosphorylase (Guanosine) (EC 2.4.2.15), encoded by deoD [WP_072630901_1].
- Guanine + H+ + H2O => Ammonium + Xanthine in the cytosol. Guanine deaminase (EC 3.5.4.3), encoded by guaD [WP_072632154_1] or PFRI_RS20740 [WP_072632601_1].
- H2O + Nicotinamide adenine dinucleotide + Xanthine => H+ + Nicotinamide adenine dinucleotide - reduced + Urate in the cytosol. Xanthine dehydrogenase (EC 1.17.1.4), encoded by PFRI_RS07860 [WP_072630170_1] or PFRI_RS09525 [WP_072630474_1] or (xdhA [WP_072629231_1] and xdhB [WP_072629232_1]).
- 5-Phospho-alpha-D-ribose 1-diphosphate + Xanthine => Diphosphate + Xanthosine 5'-phosphate in the cytosol. Xanthine phosphoribosyltransferase (EC 2.4.2.8), encoded by gpt [WP_072630190_1].
- H2O + Xanthosine 5'-phosphate => Phosphate + Xanthosine in the cytosol. 5'-nucleotidase (XMP) (EC 3.1.3.5), encoded by PFRI_RS01455 [WP_072628988_1] or surE [WP_072630137_1].
- H2O + Xanthosine => D-Ribose + Xanthine in the cytosol. Xanthosine hydrolase (EC 3.2.2.1), encoded by PFRI_RS01860 [WP_072629067_1] or PFRI_RS02930 [WP_072629257_1] or PFRI_RS14060 [WP_072631353_1].
- Guanine + 5-Phospho-alpha-D-ribose 1-diphosphate => GMP + Diphosphate in the cytosol. Guanine phosphoribosyltransferase (EC 2.4.2.8), encoded by hpt [WP_072629157_1] or gpt [WP_072630190_1] or PFRI_RS15630 [WP_072631635_1].
- ATP + GMP <=> ADP + GDP in the cytosol. Guanylate kinase (GMP:ATP) (EC 2.7.4.8), encoded by gmk [WP_072632213_1].
- GMP + H2O => Guanosine + Phosphate in the cytosol. 5'-nucleotidase (GMP) (EC 3.1.3.5), encoded by PFRI_RS01455 [WP_072628988_1] or surE [WP_072630137_1].
- ATP + Guanosine => ADP + GMP + H+ in the cytosol. Guanosine kinase (EC 2.7.1.73), encoded by PFRI_RS13175 [WP_072631166_1].
- Phosphate + Uridine <=> Alpha-D-Ribose 1-phosphate + Uracil in the cytosol. Pyrimidine-nucleoside phosphorylase (uracil) (EC 2.4.2.3), encoded by PFRI_RS14585 [WP_072631441_1].
- 5-Phospho-alpha-D-ribose 1-diphosphate + Uracil => Diphosphate + UMP in the cytosol. Uracil phosphoribosyltransferase (EC 2.4.2.9), encoded by upp [WP_072632539_1].
- H2O + UMP => Phosphate + Uridine in the cytosol. 5'-nucleotidase (UMP) (EC 3.1.3.5), encoded by PFRI_RS01455 [WP_072628988_1] or surE [WP_072630137_1].
- ATP + UMP <=> ADP + UDP in the cytosol. UMP kinase (EC 2.7.4.4), encoded by cmk [WP_072628950_1] or pyrH [WP_072629603_1].
- ATP + Inosine => ADP + H+ + IMP in the cytosol. Insosine kinase (EC 2.7.1.73), encoded by PFRI_RS13175 [WP_072631166_1].
- ATP + H+ + H2O => ITP + Ammonium in the cytosol. ATP amine hydrolysis (spontaneous) (EC 3.5.4.18), spontaneous (no gene).
- AMP + ITP <=> ADP + IDP in the cytosol. Adentylate kinase (ITP), encoded by PFRI_RS08725 [WP_072630321_1].
- H2O + ITP => H+ + IDP + Phosphate in the cytosol. Nucleoside-triphosphatase (ITP) (EC 3.6.1.5), encoded by rsgA [WP_072629945_1].
- H2O + ITP => H+ + IMP + Diphosphate in the cytosol. Nucleoside triphosphate pyrophosphorylase (itp) (EC 3.6.1.8), encoded by rdgB [WP_072630747_1].
- Cytosine + H+ + H2O => Ammonium + Uracil in the cytosol. Cytosine deaminase (EC 3.5.4.1), encoded by PFRI_RS03000 [WP_072629269_1] or PFRI_RS16595 [WP_072631818_1].
- ATP + CMP <=> ADP + CDP in the cytosol. Cytidylate kinase (CMP) (EC 2.7.4.25), encoded by cmk [WP_072628950_1].
- ATP + CDP <=> ADP + CTP in the cytosol. Nucleoside-diphosphate kinase (ATP:CDP) (EC 2.7.4.6), encoded by PFRI_RS08725 [WP_072630321_1] or ndk [WP_072631310_1].
- CTP + H2O => CDP + H+ + Phosphate in the cytosol. Nucleoside-triphosphatase (CTP) (EC 3.6.1.5), encoded by rsgA [WP_072629945_1].
- CDP + Reduced thioredoxin => DCDP + H2O + Oxidized thioredoxin in the cytosol. Ribonucleoside-diphosphate reductase (CDP) (EC 1.17.4.1), encoded by PFRI_RS08010 [WP_072630184_1] or trxA [WP_072630769_1] or trxC [WP_072632484_1] or PFRI_RS20185 [WP_072632500_1].
- ATP + DCMP <=> ADP + DCDP in the cytosol. Cytidylate kinase (dCMP) (EC 2.7.4.25), encoded by cmk [WP_072628950_1].
- ATP + DCDP <=> ADP + DCTP in the cytosol. Nucleoside-diphosphate kinase (ATP:dCDP) (EC 2.7.4.6), encoded by PFRI_RS08725 [WP_072630321_1] or ndk [WP_072631310_1].
- DCTP + H2O => DCMP + H+ + Diphosphate in the cytosol. Nucleoside triphosphate pyrophosphorylase (dctp) (EC 3.6.1.65), encoded by PFRI_RS04205 [WP_072629489_1] or PFRI_RS08710 [WP_072630318_1] or mazG [WP_072631329_1].
- DCMP + H2O => Deoxycytidine + Phosphate in the cytosol. 5'-nucleotidase (dCMP) (EC 3.1.3.89), encoded by PFRI_RS01455 [WP_072628988_1] or surE [WP_072630137_1].
- Deoxycytidine + H+ + H2O => Deoxyuridine + Ammonium in the cytosol. Deoxycytidine deaminase (EC 3.5.4.5), encoded by PFRI_RS20375 [WP_072632535_1].
- ATP + Deoxyuridine => ADP + DUMP + H+ in the cytosol. Deoxyuridine kinase (ATP:Deoxyuridine) (EC 2.7.1.21), encoded by PFRI_RS17735 [WP_072632039_1].
- DUMP + H2O => Deoxyuridine + Phosphate in the cytosol. 5'-nucleotidase (dUMP) (EC 3.1.3.89), encoded by PFRI_RS01455 [WP_072628988_1] or surE [WP_072630137_1].
- DUMP + 5,10-Methylenetetrahydrofolate => 7,8-Dihydrofolate + DTMP in the cytosol. Thymidylate synthase (EC 2.1.1.45), encoded by PFRI_RS00625 [WP_072628839_1] or PFRI_RS15490 [WP_072631610_1].
- ATP + DTMP <=> ADP + DTDP in the cytosol. DTMP kinase (EC 2.7.4.9), encoded by tmk [WP_072631445_1].
- ATP + DTDP <=> ADP + DTTP in the cytosol. Nucleoside-diphosphate kinase (ATP:dTDP) (EC 2.7.4.6), encoded by PFRI_RS08725 [WP_072630321_1] or ndk [WP_072631310_1].
- DTTP + H2O => DTMP + H+ + Diphosphate in the cytosol. Nucleoside triphosphate pyrophosphorylase (dttp) (EC 3.6.1.19), encoded by mazG [WP_072631329_1].
- DTMP + H2O => Phosphate + Thymidine in the cytosol. 5'-nucleotidase (dTMP) (EC 3.1.3.89), encoded by PFRI_RS01455 [WP_072628988_1] or surE [WP_072630137_1].
- ATP + Thymidine => ADP + DTMP + H+ in the cytosol. Thymidine kinase (ATP:thymidine) (EC 2.7.1.21), encoded by PFRI_RS17735 [WP_072632039_1].
- ATP + DUMP <=> ADP + DUDP in the cytosol. Uridylate kinase (dUMP) (EC 2.7.4.9), encoded by cmk [WP_072628950_1] or pyrH [WP_072629603_1].
- ATP + DUDP <=> ADP + DUTP in the cytosol. Nucleoside-diphosphate kinase (ATP:dUDP) (EC 2.7.4.6), encoded by PFRI_RS08725 [WP_072630321_1] or ndk [WP_072631310_1].
- DUTP + H2O => DUMP + H+ + Diphosphate in the cytosol. DUTP diphosphatase (EC 3.6.1.23), encoded by dut [WP_072630865_1].
- CTP + H2O => CMP + H+ + Diphosphate in the cytosol. Nucleoside triphosphate pyrophosphorylase (ctp) (EC 3.6.1.8), encoded by PFRI_RS04205 [WP_072629489_1] or PFRI_RS08710 [WP_072630318_1] or mazG [WP_072631329_1].
- CTP + Flavodoxin (reduced) - obsolete => DCTP + H2O + Flavodoxin (oxidized) - obsolete in the cytosol. Ribonucleoside-triphosphate reductase (CTP) (flavodoxin), no gene assigned.
- 2 GTP => 2 Diphosphate + Cyclic diguanosine monophosphate in the cytosol. Diguanylate cyclase, encoded by PFRI_RS10220 [WP_072630620_1] or ntrX [WP_072631707_1] or PFRI_RS16100 [WP_072631725_1] or PFRI_RS02310 [WP_084649565_1] or WP_084649571.1 or WP_084649595.1.
- GTP + H+ + H2O => Ammonium + XTP in the cytosol. GTP amine hydrolysis (spontaneous), spontaneous (no gene).
- H2O + XTP => H+ + Diphosphate + Xanthosine 5'-phosphate in the cytosol. Nucleoside triphosphate pyrophosphorylase (xtp) (EC 3.6.1.66), encoded by rdgB [WP_072630747_1].
- H2O + 5-Phosphoguanylyl(3->5)guanosine => 2 GMP + H+ in the cytosol. Linear diguanylate phosphodiesterase, no gene assigned.
- ATP + GDP <=> ADP + GTP in the cytosol. Nucleoside-diphosphate kinase (ATP:GDP) (EC 2.7.4.6), encoded by PFRI_RS08725 [WP_072630321_1] or ndk [WP_072631310_1].
- ATP + UDP <=> ADP + UTP in the cytosol. Nucleoside-diphosphate kinase (ATP:UDP) (EC 2.7.4.6), encoded by PFRI_RS08725 [WP_072630321_1] or ndk [WP_072631310_1].
- H2O + UTP => H+ + Diphosphate + UMP in the cytosol. Nucleoside triphosphate pyrophosphorylase (utp) (EC 3.6.1.8), encoded by mazG [WP_072631329_1].
- ATP + H+ + Nicotinate D-ribonucleotide <=> Deamino-NAD+ + Diphosphate in the cytosol. Nicotinate-nucleotide adenylyltransferase (EC 2.7.7.18), encoded by PFRI_RS02965 [WP_072629262_1].
- CMP + H2O => Cytidine + Phosphate in the cytosol. 5'-nucleotidase (CMP) (EC 3.1.3.91), encoded by PFRI_RS01455 [WP_072628988_1] or surE [WP_072630137_1].
- Cytidine + H+ + H2O => Ammonium + Uridine in the cytosol. Cytidine deaminase (EC 3.5.4.5), encoded by PFRI_RS20375 [WP_072632535_1].
- AMP + H2O => Adenosine + Phosphate in the cytosol. 5'-nucleotidase (AMP) (EC 3.1.3.5), encoded by PFRI_RS01455 [WP_072628988_1] or surE [WP_072630137_1].
- Adenosine + H+ + H2O => Inosine + Ammonium in the cytosol. Adenosine deaminase (EC 3.5.4.4), encoded by PFRI_RS20390 [WP_072632538_1].
- Adenosine + ATP => ADP + AMP + H+ in the cytosol. Adenosine kinase (EC 2.7.1.74), encoded by PFRI_RS08725 [WP_072630321_1].
- GTP + H2O => GDP + H+ + Phosphate in the cytosol. Nucleoside-triphosphatase (GTP) (EC 3.6.5.6), encoded by rsgA [WP_072629945_1].
- GTP + H2O => GMP + H+ + Diphosphate in the cytosol. Nucleoside triphosphate pyrophosphorylase (gtp) (EC 3.6.1.8), encoded by PFRI_RS04205 [WP_072629489_1] or PFRI_RS08710 [WP_072630318_1] or mazG [WP_072631329_1].
- ATP + H2O => AMP + H+ + Diphosphate in the cytosol. Nucleoside triphosphate pyrophosphorylase (atp) (EC 3.6.1.8), encoded by mazG [WP_072631329_1].
- ADP + Reduced thioredoxin => DADP + H2O + Oxidized thioredoxin in the cytosol. Ribonucleoside-diphosphate reductase (ADP) (EC 1.17.4.1), encoded by PFRI_RS08010 [WP_072630184_1] or trxA [WP_072630769_1] or trxC [WP_072632484_1] or PFRI_RS20185 [WP_072632500_1].
- ATP + DAMP <=> ADP + DADP in the cytosol. Deoxyadenylate kinase (EC 2.7.4.3), encoded by PFRI_RS04095 [WP_072629470_1] or PFRI_RS08725 [WP_072630321_1].
- ATP + DADP <=> ADP + DATP in the cytosol. Nucleoside-diphosphate kinase (ATP:dADP) (EC 2.7.4.6), encoded by PFRI_RS08725 [WP_072630321_1] or ndk [WP_072631310_1].
- DATP + H+ + H2O => DITP + Ammonium in the cytosol. DATP amine hydrolysis (spontaneous), spontaneous (no gene).
- DITP + H2O => DIMP + H+ + Diphosphate in the cytosol. Nucleoside triphosphate pyrophosphorylase (ditp) (EC 3.6.1.66), encoded by rdgB [WP_072630747_1].
- DIMP + H2O => Deoxyinosine + Phosphate in the cytosol. 5'-nucleotidase (dIMP), encoded by surE [WP_072630137_1].
- DATP + H2O => DAMP + H+ + Diphosphate in the cytosol. Nucleoside triphosphate pyrophosphorylase (datp) (EC 3.6.1.19), encoded by mazG [WP_072631329_1].
- DAMP + H2O => Deoxyadenosine + Phosphate in the cytosol. 5'-nucleotidase (dAMP) (EC 3.1.3.89), encoded by PFRI_RS01455 [WP_072628988_1] or surE [WP_072630137_1].
- Deoxyadenosine + H+ + H2O => Deoxyinosine + Ammonium in the cytosol. Deoxyadenosine deaminase (EC 3.5.4.4), encoded by PFRI_RS20390 [WP_072632538_1].
- GDP + Reduced thioredoxin => DGDP + H2O + Oxidized thioredoxin in the cytosol. Ribonucleoside-diphosphate reductase (GDP) (EC 1.17.4.1), encoded by PFRI_RS08010 [WP_072630184_1] or trxA [WP_072630769_1] or trxC [WP_072632484_1] or PFRI_RS20185 [WP_072632500_1].
- ATP + DGMP <=> ADP + DGDP in the cytosol. Deoxyguanylate kinase (dGMP:ATP) (EC 2.7.4.8), encoded by gmk [WP_072632213_1].
- ATP + DGDP <=> ADP + DGTP in the cytosol. Nucleoside-diphosphate kinase (ATP:dGDP) (EC 2.7.4.6), encoded by PFRI_RS08725 [WP_072630321_1] or ndk [WP_072631310_1].
- DGTP + H2O => DGMP + H+ + Diphosphate in the cytosol. Nucleoside triphosphate pyrophosphorylase (dgtp) (EC 3.6.1.19), encoded by PFRI_RS04205 [WP_072629489_1] or PFRI_RS08710 [WP_072630318_1] or mazG [WP_072631329_1].
- DGMP + H2O => Deoxyguanosine + Phosphate in the cytosol. 5'-nucleotidase (dGMP) (EC 3.1.3.89), encoded by PFRI_RS01455 [WP_072628988_1] or surE [WP_072630137_1].
- DGTP + H2O => Deoxyguanosine + Inorganic triphosphate in the cytosol. Nucleoside triphosphate tripolyhydrolase (EC 3.1.5.1), encoded by PFRI_RS19530 [WP_072632380_1].
- Reduced thioredoxin + UDP => DUDP + H2O + Oxidized thioredoxin in the cytosol. Ribonucleoside-diphosphate reductase (UDP) (EC 1.17.4.1), encoded by PFRI_RS08010 [WP_072630184_1] or trxA [WP_072630769_1] or trxC [WP_072632484_1] or PFRI_RS20185 [WP_072632500_1].